A KEGG organism pathway
Organism: Sphingomonas naphthae (Prokaryotes > Bacteria > Alphaproteobacteria > Sphingomonas)
Derived from the reference map by orthology, which does not show that the pathway is active here.

Reaction sequence 1:
1. GDP-mannose => GDP-4-dehydro-6-deoxy-D-mannose. GDP-mannose <=> GDP-4-dehydro-6-deoxy-D-mannose + H2O (R00888, EC 4.2.1.47). Catalysed by GDPmannose 4,6-dehydratase: gmd (PQ455_06370), gmd (PQ455_06380).
2. GDP-4-dehydro-6-deoxy-D-mannose => GDP-6-deoxy-D-mannose. GDP-6-deoxy-D-mannose + NAD+ <=> GDP-4-dehydro-6-deoxy-D-mannose + NADH + H+ (R03397, EC 1.1.1.281). Catalysed by GDP-4-dehydro-6-deoxy-D-mannose reductase: PQ455_06375. Alternatively: GDP-6-deoxy-D-mannose + NADP+ <=> GDP-4-dehydro-6-deoxy-D-mannose + NADPH + H+ (R03399, EC 1.1.1.281). Catalysed by GDP-4-dehydro-6-deoxy-D-mannose reductase: PQ455_06375.

Reaction sequence 2 (genes listed for only part of it):
1. Sedoheptulose 7-phosphate => D-glycero-beta-D-manno-Heptose 7-phosphate. Reaction R05645. No gene is listed for this step.
2. D-glycero-beta-D-manno-Heptose 7-phosphate => D-glycero-beta-D-manno-Heptose 1,7-bisphosphate. ATP + D-glycero-beta-D-manno-Heptose 7-phosphate <=> ADP + D-glycero-beta-D-manno-Heptose 1,7-bisphosphate (R05646, EC 2.7.1.167). Catalysed by D-beta-D-heptose 7-phosphate kinase / D-beta-D-heptose 1-phosphate adenosyltransferase: rfaE1 (PQ455_08245).
3. D-glycero-beta-D-manno-Heptose 1,7-bisphosphate => D-glycero-beta-D-manno-Heptose 1-phosphate. D-glycero-beta-D-manno-Heptose 1,7-bisphosphate + H2O <=> D-glycero-beta-D-manno-Heptose 1-phosphate + Orthophosphate (R05647, EC 3.1.3.82). Catalysed by D-glycero-D-manno-heptose 1,7-bisphosphate phosphatase: PQ455_08230.
4. D-glycero-beta-D-manno-Heptose 1-phosphate => ADP-D-glycero-beta-D-manno-heptose. ATP + D-glycero-beta-D-manno-Heptose 1-phosphate <=> Diphosphate + ADP-D-glycero-beta-D-manno-heptose (R05644, EC 2.7.7.70). Catalysed by D-beta-D-heptose 7-phosphate kinase / D-beta-D-heptose 1-phosphate adenosyltransferase: rfaE1.
5. ADP-D-glycero-beta-D-manno-heptose <=> ADP-L-glycero-beta-D-manno-heptose (R05176, EC 5.1.3.20). Catalysed by ADP-L-glycero-D-manno-heptose 6-epimerase: rfaD (PQ455_08240).

Reaction sequence 3 (genes listed for only part of it):
1. D-Ribulose 5-phosphate <=> D-Arabinose 5-phosphate. D-Arabinose 5-phosphate <=> D-Ribulose 5-phosphate (R01530, EC 5.3.1.13). Catalysed by arabinose-5-phosphate isomerase: PQ455_06360.
2. D-Arabinose 5-phosphate => 3-Deoxy-D-manno-octulosonate 8-phosphate. 3-Deoxy-D-manno-octulosonate 8-phosphate + Orthophosphate <=> Phosphoenolpyruvate + D-Arabinose 5-phosphate + H2O (R03254, EC 2.5.1.55). Catalysed by 2-dehydro-3-deoxyphosphooctonate aldolase (KDO 8-P synthase): kdsA (PQ455_06455).
3. 3-Deoxy-D-manno-octulosonate 8-phosphate => 3-Deoxy-D-manno-octulosonate. Reaction R03350. No gene is listed for this step.
4. 3-Deoxy-D-manno-octulosonate => CMP-3-deoxy-D-manno-octulosonate. CTP + 3-Deoxy-D-manno-octulosonate <=> Diphosphate + CMP-3-deoxy-D-manno-octulosonate (R03351, EC 2.7.7.38). Catalysed by 3-deoxy-manno-octulosonate cytidylyltransferase (CMP-KDO synthetase): kdsB (PQ455_08260).

Reaction sequence 4 (genes listed for only part of it):
1. D-Glucose 1-phosphate => dTDP-glucose. dTTP + D-Glucose 1-phosphate <=> Diphosphate + dTDP-glucose (R02328, EC 2.7.7.24). Catalysed by glucose-1-phosphate thymidylyltransferase: rfbA (PQ455_06295).
2. dTDP-glucose => dTDP-4-oxo-6-deoxy-D-glucose. dTDP-glucose <=> dTDP-4-oxo-6-deoxy-D-glucose + H2O (R06513, EC 4.2.1.46). Catalysed by dTDP-glucose 4,6-dehydratase: rfbB (PQ455_06300).
3. dTDP-4-oxo-6-deoxy-D-glucose <=> dTDP-4-dehydro-beta-L-rhamnose (R06514, EC 5.1.3.13). Catalysed by dTDP-4-dehydrorhamnose 3,5-epimerase: rfbC (PQ455_09530).
4. dTDP-4-dehydro-beta-L-rhamnose => dTDP-L-rhamnose. Reaction R02777. No gene is listed for this step.

Further reactions:
- UDP-glucose => UDP-glucuronate. UDP-glucose + H2O + 2 NAD+ <=> UDP-glucuronate + 2 NADH + 2 H+ (R00286, EC 1.1.1.22). Catalysed by UDPglucose 6-dehydrogenase: PQ455_02100.
- D-Glucose 1-phosphate <=> CDP-glucose. CTP + D-Glucose 1-phosphate <=> Diphosphate + CDP-glucose (R00956, EC 2.7.7.33). Catalysed by glucose-1-phosphate cytidylyltransferase: rfbF (PQ455_09520).
- D-glycero-alpha-D-manno-Heptose 1,7-bisphosphate => D-glycero-alpha-D-manno-Heptose 1-phosphate. D-glycero-alpha-D-manno-Heptose 1,7-bisphosphate + H2O <=> D-glycero-alpha-D-manno-Heptose 1-phosphate + Orthophosphate (R09771, EC 3.1.3.83). Catalysed by D-glycero-D-manno-heptose 1,7-bisphosphate phosphatase: PQ455_08230.
- dTDP-4-oxo-6-deoxy-D-glucose => dTDP-4-amino-4,6-dideoxy-D-galactose. dTDP-4-amino-4,6-dideoxy-D-galactose + 2-Oxoglutarate <=> dTDP-4-oxo-6-deoxy-D-glucose + L-Glutamate (R04438, EC 2.6.1.59). Catalysed by dTDP-4-amino-4,6-dideoxygalactose transaminase: rffA (PQ455_05000).
- GDP-4-dehydro-6-deoxy-D-mannose => GDP-L-fucose. GDP-L-fucose + NADP+ <=> GDP-4-dehydro-6-deoxy-D-mannose + NADPH + H+ (R05692, EC 1.1.1.271). Catalysed by GDP-L-fucose synthase: PQ455_06365.
- UDP-N-acetyl-alpha-D-glucosamine <=> UDP-N-acetyl-D-mannosamine (R00420, EC 5.1.3.14). Catalysed by UDP-N-acetylglucosamine 2-epimerase (non-hydrolysing): wecB (PQ455_08795).
- D-Mannose 1-phosphate <=> GDP-mannose. GTP + D-Mannose 1-phosphate <=> Diphosphate + GDP-mannose (R00885, EC 2.7.7.13). Catalysed by mannose-1-phosphate guanylyltransferase / mannose-6-phosphate isomerase: PQ455_18755.
- D-Glucose 1-phosphate <=> UDP-glucose. UTP + D-Glucose 1-phosphate <=> Diphosphate + UDP-glucose (R00289, EC 2.7.7.9). Catalysed by UTP--glucose-1-phosphate uridylyltransferase: galU (PQ455_00540).
- N-Acetyl-alpha-D-glucosamine 1-phosphate => UDP-N-acetyl-alpha-D-glucosamine. UTP + N-Acetyl-alpha-D-glucosamine 1-phosphate <=> Diphosphate + UDP-N-acetyl-alpha-D-glucosamine (R00416, EC 2.7.7.23). Catalysed by bifunctional UDP-N-acetylglucosamine pyrophosphorylase / glucosamine-1-phosphate N-acetyltransferase: glmU (PQ455_05675).

The pathway described above: O-Antigen nucleotide sugar biosynthesis - Sphingomonas naphthae
KEGG pathway snap00541
Class: Metabolism > Glycan biosynthesis and metabolism

Modules complete in this genome:
- GDP-L-Fuc biosynthesis, GDP-Man => GDP-L-Fuc (M01016)
- GDP-D-Rha biosynthesis, GDP-Man => GDP-D-Rha (M01018)
